KBase model GCF_000186985.1: Streptomycin biosynthesis
Organism: Mycoplasma haemofelis Ohio2
5 reactions.
The model file names no subsystems; reactions are grouped by the subsystem or pathway that their identifiers have in BiGG, VMH, KEGG or MetaCyc, so a group may be only a fragment of its pathway.

reaction | equation | compartment | EC | gene rule | PMID
rxn01675_c0: dTTP:alpha-D-glucose-1-phosphate thymidylyltransferase | Glucose-1-phosphate + TTP => PPi + dTDPglucose | cytosol | 2.7.7.24 | - | -
rxn01997_c0: dTDPglucose 4,6-hydro-lyase | dTDPglucose => H2O + dTDP-4-oxo-6-deoxy-D-glucose | cytosol | 4.2.1.46 | - | -
rxn02000_c0: dTDP-4-dehydro-6-deoxy-D-glucose 3,5-epimerase | dTDP-4-oxo-6-deoxy-D-glucose => dTDP-4-oxo-L-rhamnose | cytosol | 5.1.3.13 | - | -
rxn02003_c0: dTDP-6-deoxy-L-mannose:NADP+ 4-oxidoreductase | NADPH + H+ + dTDP-4-oxo-L-rhamnose => NADP + dTDP-rhamnose | cytosol | 1.1.1.133 | - | -
rxn00216_c0: ATP:D-glucose 6-phosphotransferase | ADP + H+ + D-glucose-6-phosphate => ATP + D-Glucose | cytosol | 2.7.1.1, 2.7.1.2 | - | -